Agmatine biosynthesis in Oryza punctata

Class: Amine and polyamine biosynthesis. Proteins placed by automatic annotation (unreviewed entries).

Sub-pathway: agmatine from L-arginine
Step 1 of 1: arginine decarboxylase (EC 4.1.1.19). Genes: OPUNC04G00440 (A0A0E0KM39), OPUNC06G01780 (A0A0E0L7C8)
  L-arginine + H(+) = agmatine + CO2 [RHEA:17641]
